One subsystem of EMBL GEMs Parafilimonas terrae DSM 28286, a genome-scale metabolic model of Parafilimonas terrae DSM 28286: 13 reactions and 12 genes.
The model file names no subsystems; reactions are grouped by the subsystem or pathway that their identifiers have in BiGG, VMH, KEGG or MetaCyc, so a group may be only a fragment of its pathway.

1. Aconitase, EC 4.2.1.3
   Citrate ⇌ Isocitrate  (cytosol)
   Genes: WP_090657373.1 or WP_090660826.1

2. Aconitase (half-reaction B, Isocitrate hydro-lyase), EC 4.2.1.3
   Cis-Aconitate + H2O ⇌ Isocitrate  (cytosol)
   Genes: WP_090660826.1

3. Isocitrate dehydrogenase (NADP), EC 1.1.1.42
   Isocitrate + Nicotinamide adenine dinucleotide phosphate ⇌ 2-Oxoglutarate + CO2 + Nicotinamide adenine dinucleotide phosphate - reduced  (cytosol)
   Genes: WP_090662507.1

4. 2-Oxogluterate dehydrogenase, EC 2.3.1.61
   2-Oxoglutarate + Coenzyme A + Nicotinamide adenine dinucleotide → CO2 + Nicotinamide adenine dinucleotide - reduced + Succinyl-CoA  (cytosol)
   Genes: WP_090656362.1 and WP_090656365.1 and WP_090663151.1

5. Succinyl-CoA synthetase (ADP-forming), EC 6.2.1.5
   ATP + Coenzyme A + Succinate ⇌ ADP + Phosphate + Succinyl-CoA  (cytosol)
   Genes: WP_090653564.1 and WP_090656109.1

6. 2 oxoglutarate decarboxylase, EC 4.1.1.71
   2-Oxoglutarate + H+ → CO2 + Succinic semialdehyde  (cytosol)
   Genes: WP_090656365.1

7. Aconitase (half-reaction A, Citrate hydro-lyase), EC 4.2.1.3
   Citrate ⇌ Cis-Aconitate + H2O  (cytosol)
   Genes: WP_090660826.1

8. Oxoglutarate dehydrogenase (dihydrolipoamide S-succinyltransferase), EC 2.3.1.61
   Coenzyme A + S Succinyldihydrolipoamide → Succinyl-CoA + Dihydrolipoamide  (cytosol)
   Genes: WP_090656362.1

9. Fumarate reductase, EC 1.3.99.1
   2-Demethylmenaquinol 8 + Fumarate → 2-Demethylmenaquinone 8 + Succinate  (cytosol)

10. Fumarase, EC 4.2.1.2
   Fumarate + H2O ⇌ L-Malate  (cytosol)
   Genes: WP_090658403.1

11. Malate dehydrogenase, EC 1.1.1.37
   L-Malate + Nicotinamide adenine dinucleotide ⇌ H+ + Nicotinamide adenine dinucleotide - reduced + Oxaloacetate  (cytosol)
   Genes: WP_090653553.1 or WP_090657160.1

12. Malate dehydrogenase (ubiquinone 8 as acceptor)
   L-Malate + Ubiquinone-8 → Oxaloacetate + Ubiquinol-8  (cytosol)
   Genes: WP_090661836.1

13. Malate dehydrogenase (menaquinone 8 as acceptor)
   L-Malate + Menaquinone 8 → Menaquinol 8 + Oxaloacetate  (cytosol)
   Genes: WP_090661836.1

Subsystem: Citric Acid Cycle